Pathway: Inositol phosphate metabolism - Ovis canadensis (bighorn sheep)
KEGG pathway ocan00562
Organism: Ovis canadensis (bighorn sheep) (Eukaryotes > Animals > Mammals > Artiodactyla)
Genes are placed on KEGG's reference pathway by orthology. The organism may not use every step.
Only part of this genome's gene assignments is listed here.
Class: Metabolism > Carbohydrate metabolism

[Inositol phosphate metabolism, PI=> PIP2 => Ins(1,4,5)P3 => Ins(1,3,4,5)P4 (module M00130, complete in this genome)]
Step 1: 1-Phosphatidyl-D-myo-inositol => 1-Phosphatidyl-1D-myo-inositol 4-phosphate. ATP + 1-Phosphatidyl-D-myo-inositol <=> ADP + 1-Phosphatidyl-1D-myo-inositol 4-phosphate (R03361, EC 2.7.1.67). Catalysed by phosphatidylinositol 4-kinase A: PI4KA (138422876); phosphatidylinositol 4-kinase B: PI4KB (138414521).
Step 2: 1-Phosphatidyl-1D-myo-inositol 4-phosphate => 1-Phosphatidyl-D-myo-inositol 4,5-bisphosphate. ATP + 1-Phosphatidyl-1D-myo-inositol 4-phosphate <=> ADP + 1-Phosphatidyl-D-myo-inositol 4,5-bisphosphate (R03469, EC 2.7.1.68). Catalysed by 1-phosphatidylinositol-4-phosphate 5-kinase: PIP5K1A (138414495), PIP5K1B (138433546), PIP5K1C (138440273).
Step 3: 1-Phosphatidyl-D-myo-inositol 4,5-bisphosphate => D-myo-Inositol 1,4,5-trisphosphate. 1-Phosphatidyl-D-myo-inositol 4,5-bisphosphate + H2O <=> D-myo-Inositol 1,4,5-trisphosphate + 1,2-Diacyl-sn-glycerol (R03435, EC 3.1.4.11). Catalysed by phosphatidylinositol phospholipase C, gamma-1: PLCG1 (138417735); phosphatidylinositol phospholipase C, delta: PLCD3 (138415271), PLCD1 (138424483), PLCD4 (138434208); phosphatidylinositol phospholipase C, beta: PLCB1 (138416905), PLCB4 (138416907), PLCB3 (138426985), PLCB2 (138443504); phosphatidylinositol phospholipase C, gamma-2: PLCG2 (138419681); phosphatidylinositol phospholipase C, eta: PLCH2 (138415902), PLCH1 (138424712).
Step 4: D-myo-Inositol 1,4,5-trisphosphate => 1D-myo-Inositol 1,3,4,5-tetrakisphosphate. ATP + D-myo-Inositol 1,4,5-trisphosphate <=> ADP + 1D-myo-Inositol 1,3,4,5-tetrakisphosphate (R03433, EC 2.7.1.127). Catalysed by 1D-myo-inositol-triphosphate 3-kinase: ITPKB (138416021), ITPKC (138418873), ITPKA (138443516).

[Inositol phosphate metabolism, Ins(1,3,4)P3 => phytate (module M00132, complete in this genome)]
Step 1: 1D-myo-Inositol 1,3,4-trisphosphate => 1D-myo-Inositol 1,3,4,6-tetrakisphosphate. ATP + 1D-myo-Inositol 1,3,4-trisphosphate <=> ADP + 1D-myo-Inositol 1,3,4,6-tetrakisphosphate (R03429, EC 2.7.1.159). Catalysed by inositol-1,3,4-trisphosphate 5/6-kinase / inositol-tetrakisphosphate 1-kinase: ITPK1 (138423529).
Step 2: 1D-myo-Inositol 1,3,4,6-tetrakisphosphate => 1D-myo-Inositol 1,3,4,5,6-pentakisphosphate. ATP + 1D-myo-Inositol 1,3,4,6-tetrakisphosphate <=> ADP + 1D-myo-Inositol 1,3,4,5,6-pentakisphosphate (R03478, EC 2.7.1.140). Catalysed by inositol-polyphosphate multikinase: IPMK (138427822).
Step 3: 1D-myo-Inositol 1,3,4,5,6-pentakisphosphate => Phytic acid. Phytic acid + ADP <=> 1D-myo-Inositol 1,3,4,5,6-pentakisphosphate + ATP (R05202, EC 2.7.1.158). Catalysed by inositol-pentakisphosphate 2-kinase: IPPK (138433306).

[Inositol phosphate metabolism, Ins(1,3,4,5)P4 => Ins(1,3,4)P3 => myo-inositol (module M00131, partly present)]
Step 1: 1D-myo-Inositol 1,3,4,5-tetrakisphosphate => 1D-myo-Inositol 1,3,4-trisphosphate. 1D-myo-Inositol 1,3,4,5-tetrakisphosphate + H2O <=> 1D-myo-Inositol 1,3,4-trisphosphate + Orthophosphate (R03430, EC 3.1.3.56). Catalysed by inositol polyphosphate 5-phosphatase INPP5J/K: INPP5J (138422424), INPP5K (138447335).
Step 2: 1D-myo-Inositol 1,3,4-trisphosphate => D-myo-Inositol 3,4-bisphosphate. Reaction R03427.
Step 3: D-myo-Inositol 3,4-bisphosphate => 1D-myo-Inositol 3-phosphate. D-myo-Inositol 3,4-bisphosphate + H2O <=> 1D-myo-Inositol 3-phosphate + Orthophosphate (R04372, EC 3.1.3.66). Catalysed by inositol polyphosphate-4-phosphatase: INPP4B (138422200), INPP4A (138437136).
Step 4: 1D-myo-Inositol 3-phosphate => myo-Inositol. 1D-myo-Inositol 3-phosphate + H2O <=> myo-Inositol + Orthophosphate (R01187, EC 3.1.3.25). Catalysed by myo-inositol-1(or 4)-monophosphatase: IMPA2 (138428358), IMPA1 (138446017).

[Further reactions]
1-Phosphatidyl-D-myo-inositol => Inositol 1-phosphate. 1-Phosphatidyl-D-myo-inositol + H2O <=> Inositol 1-phosphate + 1,2-Diacyl-sn-glycerol (R03332, EC 3.1.4.11). Catalysed by phosphatidylinositol phospholipase C, gamma-1: PLCG1; phosphatidylinositol phospholipase C, delta: PLCD3, PLCD1, PLCD4; phosphatidylinositol phospholipase C, beta: PLCB1, PLCB4, PLCB3, PLCB2; phosphatidylinositol phospholipase C, gamma-2: PLCG2; phosphatidylinositol phospholipase C, eta: PLCH2, PLCH1.
Inositol 1-phosphate => myo-Inositol. Inositol 1-phosphate + H2O <=> myo-Inositol + Orthophosphate (R01185, EC 3.1.3.25). Catalysed by myo-inositol-1(or 4)-monophosphatase: IMPA2, IMPA1.
3-Oxopropanoate => Acetyl-CoA. 3-Oxopropanoate + CoA + NAD+ <=> Acetyl-CoA + CO2 + NADH + H+ (R00705, EC 1.2.1.18, 1.2.1.27). Catalysed by malonate-semialdehyde dehydrogenase (acetylating) / methylmalonate-semialdehyde dehydrogenase: ALDH6A1 (138443893).
3-Oxopropanoate => Acetyl-CoA. 3-Oxopropanoate + CoA + NADP+ <=> Acetyl-CoA + CO2 + NADPH + H+ (R00706, EC 1.2.1.18). Catalysed by malonate-semialdehyde dehydrogenase (acetylating) / methylmalonate-semialdehyde dehydrogenase: ALDH6A1.
Glycerone phosphate => D-Glyceraldehyde 3-phosphate. D-Glyceraldehyde 3-phosphate <=> Glycerone phosphate (R01015, EC 5.3.1.1). Catalysed by triosephosphate isomerase (TIM): TPI1 (138435997).
myo-Inositol => 1-Phosphatidyl-D-myo-inositol. CDP-diacylglycerol + myo-Inositol <=> CMP + 1-Phosphatidyl-D-myo-inositol (R01802, EC 2.7.8.11). Catalysed by CDP-diacylglycerol--inositol 3-phosphatidyltransferase: CDIPT (138428823).
1-Phosphatidyl-D-myo-inositol => 1-Phosphatidyl-1D-myo-inositol 3-phosphate. ATP + 1-Phosphatidyl-D-myo-inositol <=> ADP + 1-Phosphatidyl-1D-myo-inositol 3-phosphate (R03362, EC 2.7.1.137, 2.7.1.154). Catalysed by phosphatidylinositol 3-kinase: PIK3C3 (138428449); phosphatidylinositol-4-phosphate 3-kinase: PIK3C2B (138416319), PIK3C2A (138420800), PIK3C2G (138437753).
1-Phosphatidyl-1D-myo-inositol 3-phosphate => 1-Phosphatidyl-D-myo-inositol. 1-Phosphatidyl-1D-myo-inositol 3-phosphate + H2O <=> 1-Phosphatidyl-D-myo-inositol + Orthophosphate (R03363, EC 3.1.3.64, 3.1.3.67). Catalysed by myotubularin: MTM1 (138930405); phosphatidylinositol-3,4,5-trisphosphate 3-phosphatase and dual-specificity protein phosphatase PTEN: PTEN (138427841).
Phosphatidylinositol-3,4,5-trisphosphate => 1-Phosphatidyl-D-myo-inositol 4,5-bisphosphate. Phosphatidylinositol-3,4,5-trisphosphate + H2O <=> 1-Phosphatidyl-D-myo-inositol 4,5-bisphosphate + Orthophosphate (R04513, EC 3.1.3.67). Catalysed by phosphatidylinositol-3,4,5-trisphosphate 3-phosphatase and dual-specificity protein phosphatase PTEN: PTEN.
1-Phosphatidyl-D-myo-inositol 4,5-bisphosphate => 1-Phosphatidyl-1D-myo-inositol 4-phosphate. 1-Phosphatidyl-D-myo-inositol 4,5-bisphosphate + H2O <=> 1-Phosphatidyl-1D-myo-inositol 4-phosphate + Orthophosphate (R04404, EC 3.1.3.36). Catalysed by inositol polyphosphate 5-phosphatase INPP5B/F: INPP5B (138438809), OCRL (138930484); inositol polyphosphate 5-phosphatase INPP5E: INPP5E (138435367); synaptojanin: SYNJ1 (138417927), SYNJ2 (138445022).
1-Phosphatidyl-1D-myo-inositol 4-phosphate => 1-Phosphatidyl-1D-myo-inositol 3,4-bisphosphate. ATP + 1-Phosphatidyl-1D-myo-inositol 4-phosphate <=> ADP + 1-Phosphatidyl-1D-myo-inositol 3,4-bisphosphate (R05795, EC 2.7.1.154). Catalysed by phosphatidylinositol-4-phosphate 3-kinase: PIK3C2B, PIK3C2A, PIK3C2G.
1-Phosphatidyl-1D-myo-inositol 3,4-bisphosphate => 1-Phosphatidyl-1D-myo-inositol 3-phosphate. 1-Phosphatidyl-1D-myo-inositol 3,4-bisphosphate + H2O <=> 1-Phosphatidyl-1D-myo-inositol 3-phosphate + Orthophosphate (R07299, EC 3.1.3.66). Catalysed by inositol polyphosphate-4-phosphatase: INPP4B, INPP4A.
1-Phosphatidyl-1D-myo-inositol 3-phosphate => 1-Phosphatidyl-1D-myo-inositol 3,5-bisphosphate. ATP + 1-Phosphatidyl-1D-myo-inositol 3-phosphate <=> ADP + 1-Phosphatidyl-1D-myo-inositol 3,5-bisphosphate (R05802, EC 2.7.1.150). Catalysed by 1-phosphatidylinositol-3-phosphate 5-kinase: PIKFYVE (138434165).
1-Phosphatidyl-1D-myo-inositol 3,5-bisphosphate => 1-Phosphatidyl-1D-myo-inositol 5-phosphate. 1-Phosphatidyl-1D-myo-inositol 3,5-bisphosphate + H2O <=> 1-Phosphatidyl-1D-myo-inositol 5-phosphate + Orthophosphate (R10928, EC 3.1.3.95). Catalysed by myotubularin: MTM1; myotubularin-related protein 1/2: MTMR2 (138421101), MTMR1 (138930401); myotubularin-related protein 3/4: MTMR3 (138422383), MTMR4 (138447157); myotubularin-related protein 14: MTMR14 (138424697).
1-Phosphatidyl-1D-myo-inositol 5-phosphate => 1-Phosphatidyl-D-myo-inositol 4,5-bisphosphate. ATP + 1-Phosphatidyl-1D-myo-inositol 5-phosphate <=> ADP + 1-Phosphatidyl-D-myo-inositol 4,5-bisphosphate (R05803, EC 2.7.1.149). Catalysed by 1-phosphatidylinositol-5-phosphate 4-kinase: PIP4K2B (138415139), PIP4K2A (138417392), PIP4K2C (138437481).
1-Phosphatidyl-D-myo-inositol 4,5-bisphosphate => Phosphatidylinositol-3,4,5-trisphosphate. ATP + 1-Phosphatidyl-D-myo-inositol 4,5-bisphosphate <=> ADP + Phosphatidylinositol-3,4,5-trisphosphate (R04545, EC 2.7.1.153). Catalysed by phosphatidylinositol-4,5-bisphosphate 3-kinase catalytic subunit alpha/beta/delta: PIK3CD (138416502), PIK3CA (138423491), PIK3CB (138425832); phosphatidylinositol-4,5-bisphosphate 3-kinase catalytic subunit gamma: PIK3CG (138439268).
Phosphatidylinositol-3,4,5-trisphosphate => 1-Phosphatidyl-1D-myo-inositol 3,4-bisphosphate. Phosphatidylinositol-3,4,5-trisphosphate + H2O <=> 1-Phosphatidyl-1D-myo-inositol 3,4-bisphosphate + Orthophosphate (R09827, EC 3.1.3.36, 3.1.3.86). Catalysed by inositol polyphosphate 5-phosphatase INPP5B/F: INPP5B, OCRL; phosphatidylinositol-3,4,5-trisphosphate 5-phosphatase 2: INPPL1 (138420890); inositol polyphosphate 5-phosphatase INPP5E: INPP5E; synaptojanin: SYNJ1, SYNJ2.
1-Phosphatidyl-1D-myo-inositol 3,5-bisphosphate => 1-Phosphatidyl-1D-myo-inositol 3-phosphate. 1-Phosphatidyl-1D-myo-inositol 3,5-bisphosphate + H2O <=> 1-Phosphatidyl-1D-myo-inositol 3-phosphate + Orthophosphate (R12124, EC 3.1.3.-). Catalysed by phosphatidylinositol 3,5-bisphosphate 5-phosphatase: FIG4 (138444756).
1-Phosphatidyl-1D-myo-inositol 4-phosphate => 1-Phosphatidyl-D-myo-inositol. 1-Phosphatidyl-1D-myo-inositol 4-phosphate + H2O <=> 1-Phosphatidyl-D-myo-inositol + Orthophosphate (R11680, EC 3.1.3.-). Catalysed by phosphatidylinositol 4-phosphatase: SACM1L (138424268); phosphatidylinositol 4-phosphatase: INPP5F (138427617).
D-myo-Inositol 1,4,5-trisphosphate => 1D-myo-Inositol 1,4-bisphosphate. D-myo-Inositol 1,4,5-trisphosphate + H2O <=> 1D-myo-Inositol 1,4-bisphosphate + Orthophosphate (R03394, EC 3.1.3.56). Catalysed by inositol polyphosphate 5-phosphatase INPP5J/K: INPP5J, INPP5K.
myo-Inositol 4-phosphate => myo-Inositol. myo-Inositol 4-phosphate + H2O <=> myo-Inositol + Orthophosphate (R01186, EC 3.1.3.25). Catalysed by myo-inositol-1(or 4)-monophosphatase: IMPA2, IMPA1.
D-myo-Inositol 1,4,5-trisphosphate => 1D-myo-Inositol 1,4,5,6-tetrakisphosphate. ATP + D-myo-Inositol 1,4,5-trisphosphate <=> ADP + 1D-myo-Inositol 1,4,5,6-tetrakisphosphate (R05800, EC 2.7.1.151). Catalysed by inositol-polyphosphate multikinase: IPMK.
1D-myo-Inositol 1,4,5,6-tetrakisphosphate => 1D-myo-Inositol 1,3,4,5,6-pentakisphosphate. ATP + 1D-myo-Inositol 1,4,5,6-tetrakisphosphate <=> ADP + 1D-myo-Inositol 1,3,4,5,6-pentakisphosphate (R05801, EC 2.7.1.151). Catalysed by inositol-polyphosphate multikinase: IPMK.
1D-myo-Inositol 1,3,4,5-tetrakisphosphate => D-myo-Inositol 1,4,5-trisphosphate. 1D-myo-Inositol 1,3,4,5-tetrakisphosphate + H2O <=> D-myo-Inositol 1,4,5-trisphosphate + Orthophosphate (R03434, EC 3.1.3.62). Catalysed by multiple inositol-polyphosphate phosphatase / 2,3-bisphosphoglycerate 3-phosphatase: MINPP1 (138427838).
1D-myo-Inositol 1,3,4-trisphosphate => 1D-myo-Inositol 1,3,4,5-tetrakisphosphate. ATP + 1D-myo-Inositol 1,3,4-trisphosphate <=> ADP + 1D-myo-Inositol 1,3,4,5-tetrakisphosphate (R03428, EC 2.7.1.159). Catalysed by inositol-1,3,4-trisphosphate 5/6-kinase / inositol-tetrakisphosphate 1-kinase: ITPK1.
Phytic acid => 1-Diphosinositol pentakisphosphate. ATP + Phytic acid <=> ADP + 1-Diphosinositol pentakisphosphate (R05799, EC 2.7.4.24). Catalysed by inositol-hexakisphosphate/diphosphoinositol-pentakisphosphate 1-kinase: PPIP5K1 (138423197), PPIP5K2 (138440542).
1-Diphosinositol pentakisphosphate => 1D-myo-Inositol 1,5-bis(diphosphate) 2,3,4,6-tetrakisphosphate. ATP + 1-Diphosinositol pentakisphosphate <=> ADP + 1D-myo-Inositol 1,5-bis(diphosphate) 2,3,4,6-tetrakisphosphate (R10548, EC 2.7.4.21). Catalysed by inositol-hexakisphosphate 5-kinase: IP6K2 (138424744), IP6K1 (138424865), IP6K3 (138425802).
Phytic acid => 5-PP-InsP5. ATP + Phytic acid <=> ADP + 5-PP-InsP5 (R09087, EC 2.7.4.21). Catalysed by inositol-hexakisphosphate 5-kinase: IP6K2, IP6K1, IP6K3.
5-PP-InsP5 => 1D-myo-Inositol 1,5-bis(diphosphate) 2,3,4,6-tetrakisphosphate. ATP + 5-PP-InsP5 <=> ADP + 1D-myo-Inositol 1,5-bis(diphosphate) 2,3,4,6-tetrakisphosphate (R08964, EC 2.7.4.24). Catalysed by inositol-hexakisphosphate/diphosphoinositol-pentakisphosphate 1-kinase: PPIP5K1, PPIP5K2.
D-myo-Inositol 1,3-bisphosphate => Inositol 1-phosphate. D-myo-Inositol 1,3-bisphosphate + H2O <=> Inositol 1-phosphate + Orthophosphate (R03330, EC 3.1.3.64). Catalysed by myotubularin: MTM1.
1D-myo-Inositol 3,4,5,6-tetrakisphosphate <=> 1D-myo-Inositol 1,3,4,5,6-pentakisphosphate. ATP + 1D-myo-Inositol 3,4,5,6-tetrakisphosphate <=> ADP + 1D-myo-Inositol 1,3,4,5,6-pentakisphosphate (R03479, EC 2.7.1.134). Catalysed by inositol-1,3,4-trisphosphate 5/6-kinase / inositol-tetrakisphosphate 1-kinase: ITPK1.
D-Glucose 6-phosphate <=> 1D-myo-Inositol 3-phosphate (R07324, EC 5.5.1.4). Catalysed by myo-inositol-1-phosphate synthase: ISYNA1 (138440686).

[Modules complete in this genome]
Inositol phosphate metabolism, PI=> PIP2 => Ins(1,4,5)P3 => Ins(1,3,4,5)P4 (M00130)
Inositol phosphate metabolism, Ins(1,3,4)P3 => phytate (M00132)
